Pathway: Carbapenem biosynthesis - Cyclobacterium xiamenense
KEGG pathway cxi00332
Organism: Cyclobacterium xiamenense (Prokaryotes > Bacteria > Bacteroidota > Cyclobacterium)
Derived from the reference map by orthology, which does not show that the pathway is active here.
Only part of this genome's gene assignments is listed here.
Class: Metabolism > Biosynthesis of other secondary metabolites

Reactions
  L-Glutamate => L-Glutamyl 5-phosphate. ATP + L-Glutamate <=> ADP + L-Glutamyl 5-phosphate (R00239, EC 2.7.2.11). Catalysed by glutamate 5-kinase: proB (ABWH99_17915).
